Selenocompound metabolism in Terrisporobacter othiniensis
Subsystem of 1577792.3 (emmamglass/ProbioticsAndWomensHealth), a genome-scale metabolic model of Terrisporobacter othiniensis. It holds 8 reactions and 26 genes.
The model file names no subsystems; reactions are grouped by the subsystem or pathway that their identifiers have in BiGG, VMH, KEGG or MetaCyc, so a group may be only a fragment of its pathway.
Identifiers like dvn:HQ394_03370 are KEGG genes, often of other species, which seem to stand in for this genome's matching genes.

- Selenate + ATP ⇌ PPi + Adenylylselenate in the cytosol. ATP:selenate adenylyltransferase (EC 2.7.7.4), encoded by dvn:HQ394_03370 or star:G3545_22785 or cdq:BOQ54_18705 or cfm:BJL90_12025 or mag:amb2212 or rpc:RPC_4017 or gfo:GFO_0325 or azz:DEW08_13305.
- Selenocystathionine + H2O ⇌ Selenohomocysteine + NH3 + Pyruvate in the cytosol. Selenocystathionine L-homocysteine-lyase (deaminating) (EC 4.4.1.8), encoded by clj:CLJU_c27610 or fmo:C4N19_03865 or cdf:CD630_34410.
- 5-Methyltetrahydropteroyltri-L-glutamate + Selenohomocysteine ⇌ Tetrahydropteroyltri-L-glutamate + Selenomethionine in the cytosol. 5-methyltetrahydropteroyltri-L-glutamate:L-selenohomocysteine Se-methyltransferase (EC 2.1.1.13, 2.1.1.14), encoded by roc:HF520_12865 or eel:EUBELI_01383.
- Selenomethionine + H2O ⇌ Methaneselenol + NH3 + 2-Oxobutyrate in the cytosol. Selenomethionine methanethiol-lyase (deaminating) (EC 4.4.1.1, 4.4.1.11), encoded by eac:EAL2_c15840 or cbi:CLJ_B0032 or cdf:CD630_35770.
- Methylselenic acid + 2 NADPH + 3 H+ ⇌ 2 H2O + 2 NADP + Methaneselenol in the cytosol. methaneselenol:NADP+ oxidoreductase (EC 1.8.1.9), encoded by tfa:BW733_11380 or roc:HF520_07415 or tum:CBW65_01530 or dor:Desor_2134 or mphl:MPHLCCUG_02876 or cthm:CFE_1006 or psor:RSJ16_02515 or roc:HF520_00650.
- Selenite + 3 NADPH + 4 H+ ⇌ 3 H2O + 3 NADP + Selenide in the cytosol. Hydrogen selenide:NADP+ oxidoreductase (EC 1.8.1.-, 1.8.1.9), encoded by tfa:BW733_11380 or roc:HF520_07415 or tum:CBW65_01530 or dor:Desor_2134 or mphl:MPHLCCUG_02876 or cthm:CFE_1006 or psor:RSJ16_02515 or roc:HF520_00650.
- Selenide + H2O + ATP ⇌ Selenophosphate + Phosphate + AMP + H+ in the cytosol. Selenide,Water Dikinase (EC 2.7.9.3), encoded by csh:Closa_1017.
- L-Seryl-tRNA(Sec) + Selenophosphate ⇌ L-Selenocysteinyl-tRNA(Sec) + Phosphate + 2 H+ in the cytosol. Selenocysteine synthase (EC 2.9.1.1), encoded by csci:HDCHBGLK_00553.

Genes: dvn:HQ394_03370, star:G3545_22785, cdq:BOQ54_18705, cfm:BJL90_12025, mag:amb2212, rpc:RPC_4017, gfo:GFO_0325, azz:DEW08_13305, clj:CLJU_c27610, fmo:C4N19_03865, cdf:CD630_34410, eac:EAL2_c15840, cbi:CLJ_B0032, cdf:CD630_35770, csh:Closa_1017, tfa:BW733_11380, roc:HF520_07415, tum:CBW65_01530, dor:Desor_2134, mphl:MPHLCCUG_02876, cthm:CFE_1006, psor:RSJ16_02515, roc:HF520_00650, roc:HF520_12865, eel:EUBELI_01383, csci:HDCHBGLK_00553